Organism: Arthrobacter livingstonensis. Proteins placed by automatic annotation (unreviewed entries).

Sub-pathway: N(2)-acetyl-L-ornithine from L-glutamate
Step 1 of 4: amino-acid N-acetyltransferase (EC 2.3.1.1); glutamate N-acetyltransferase (EC 2.3.1.35). Genes: argJ (CVV68_17295, A0A2V5L7Q0)
  L-glutamate + acetyl-CoA = N-acetyl-L-glutamate + CoA + H(+) [RHEA:24292]
  N(2)-acetyl-L-ornithine + L-glutamate = N-acetyl-L-glutamate + L-ornithine [RHEA:15349]
Step 2 of 4: acetylglutamate kinase (EC 2.7.2.8). Genes: argB (CVV68_17290, A0A2V5L4X3)
  N-acetyl-L-glutamate + ATP = N-acetyl-L-glutamyl 5-phosphate + ADP [RHEA:14629]
Step 3 of 4: N-acetyl-gamma-glutamyl-phosphate reductase (EC 1.2.1.38). Genes: argC (CVV68_17300, A0A2V5L623)
  N-acetyl-L-glutamate 5-semialdehyde + phosphate + NADP(+) = N-acetyl-L-glutamyl 5-phosphate + NADPH + H(+) [RHEA:21588]
Step 4 of 4: acetylornithine transaminase (EC 2.6.1.11). Genes: argD (CVV68_17285, A0A2V5L2P0)
  N(2)-acetyl-L-ornithine + 2-oxoglutarate = N-acetyl-L-glutamate 5-semialdehyde + L-glutamate [RHEA:18049]

Sub-pathway: carbamoyl phosphate from bicarbonate
Step 1 of 1: carbamoyl-phosphate synthase (glutamine-hydrolyzing) (EC 6.3.5.5). Genes: carA (CVV68_09955, A0A2V5L829)
  hydrogencarbonate + L-glutamine + 2 ATP + H2O = carbamoyl phosphate + L-glutamate + 2 ADP + phosphate + 2 H(+) [RHEA:18633]
  L-glutamine + H2O = L-glutamate + NH4(+) [RHEA:15889]
Step 1 of 1: carbamoyl-phosphate synthase (glutamine-hydrolyzing) (EC 6.3.5.5); carbamoyl-phosphate synthase (ammonia) (EC 6.3.4.16). Genes: carB (CVV68_09950, A0A2V5LV99)
  hydrogencarbonate + L-glutamine + 2 ATP + H2O = carbamoyl phosphate + L-glutamate + 2 ADP + phosphate + 2 H(+) [RHEA:18633]
  hydrogencarbonate + NH4(+) + 2 ATP = carbamoyl phosphate + 2 ADP + phosphate + 2 H(+) [RHEA:18029]

Sub-pathway: L-arginine from L-ornithine and carbamoyl phosphate
Step 2 of 3: argininosuccinate synthase (EC 6.3.4.5). Genes: argG (CVV68_17270, A0A2V5L3D6)
  L-citrulline + L-aspartate + ATP = 2-(N(omega)-L-arginino)succinate + AMP + diphosphate + H(+) [RHEA:10932]
Step 3 of 3: argininosuccinate lyase (EC 4.3.2.1). Genes: argH (CVV68_17265, A0A2V5LRU4)
  2-(N(omega)-L-arginino)succinate = fumarate + L-arginine [RHEA:24020]

Not placed at a step:
Other members. Genes: argR (CVV68_17275, A0A2V5L2Z0)

Pathway: L-arginine biosynthesis (amino-acid biosynthesis) in Arthrobacter livingstonensis.
